Glutathione biosynthesis in Allobosea vaviloviae

Class: Sulfur metabolism. Proteins placed by automatic annotation (unreviewed entries).

Sub-pathway: glutathione from L-cysteine and L-glutamate
Step 2 of 2: glutathione synthase (EC 6.3.2.3). Genes: gshB (AE618_17445, A0A0N1F3J8), gshB (BHK69_08570, A0A1D7TZF9)
  gamma-L-glutamyl-L-cysteine + glycine + ATP = glutathione + ADP + phosphate + H(+) [RHEA:13557]
